Organism: Digitaria exilis
Source: MapMan bin assignment (PLAZA 5.0)

Genes assigned to this bin (2):
- Dexi7A01G0016590
- Dexi7B01G0017190

MapMan bin: Protein modification > phosphorylation > TKL protein kinase superfamily > URK kinase families > protein kinase (URK-3)
Identifier: 18.4.1.29.3
Parent bin: Protein modification > phosphorylation > TKL protein kinase superfamily > URK kinase families
